Organism: Fonsecaea nubica. Proteins placed by automatic annotation (unreviewed entries).

Sub-pathway: CTP from cytidine
Step 1 of 3: uridine/cytidine kinase (EC 2.7.1.48). Genes: AYO20_00100 (A0A178DGA8)
  uridine + ATP = UMP + ADP + H(+) [RHEA:16825]
  cytidine + ATP = CMP + ADP + H(+) [RHEA:24674]

Pathway: CTP biosynthesis via salvage pathway (pyrimidine metabolism) in Fonsecaea nubica.
